# ECM-receptor interaction - Falco cherrug (Saker falcon)
KEGG pathway fch04512
Organism: Falco cherrug (Saker falcon) (Eukaryotes > Animals > Birds > Falconiformes)
Projected from a reference pathway through KEGG orthologs, so not all of it need apply to this organism.
Class: Environmental Information Processing > Signaling molecules and interaction

The extracellular matrix (ECM) consists of a complex mixture of structural and functional macromolecules and serves an important role in tissue and organ morphogenesis and in the maintenance of cell and tissue structure and function. Specific interactions between cells and the ECM are mediated by transmembrane molecules, mainly integrins and perhaps also proteoglycans, CD36, or other cell-surface-associated components. These interactions lead to a direct or indirect control of cellular activities such as adhesion, migration, differentiation, proliferation, and apoptosis. In addition, integrins function as mechanoreceptors and provide a force-transmitting physical link between the ECM and the cytoskeleton. Integrins are a family of glycosylated, heterodimeric transmembrane adhesion receptors that consist of noncovalently bound alpha- and beta-subunits.

## Interactions and regulation (reference wiring, genes placed by orthology)
* COL1A1 group (COL1A1, COL1A2, COL2A1, COL4A4, COL4A5, COL4A6, COL4A3, COL4A2, COL4A1, COL6A1, COL6A2, COL6A3, COL6A6, COL9A1, COL9A2, COL9A3) activates the complex of ITGB1 + ITGA1.
* LAMC1 group (LAMC1, LAMB1, LAMA1, LAMA2, LAMA3, LAMA5, LAMA4, LAMB2, LAMB3, LAMB4, LAMC2, LAMC3) activates the complex of ITGB1 + ITGA1.
* COL1A1 group activates the complex of ITGA2 + ITGB1.
* LAMC1 group activates the complex of ITGA2 + ITGB1.
* FN1 activates the complex of ITGA8 + ITGB1.
* VTN activates the complex of ITGA8 + ITGB1.
* TNN/TNC/TNR activates the complex of ITGA8 + ITGB1.
* The complex of NPNT + FREM2/FREM1 + FRAS1 activates the complex of ITGA8 + ITGB1.
* VTN activates the complex of ITGAV + ITGB3.
* FN1 activates the complex of ITGAV + ITGB3.
* VWF activates the complex of ITGAV + ITGB3.
* SPP1 activates the complex of ITGAV + ITGB3.
* IBSP activates the complex of ITGAV + ITGB3.
* 102056681 [DMP1] activates the complex of ITGAV + ITGB3.
* MEPE activates the complex of ITGAV + ITGB3.
* COL1A1 group activates CD44.
* CD44 is linked to Hyaluronic acid via Hyaluronic acid.
* FN1 activates CD44.
* LAMC1 group activates CD44.
* COL1A1 group activates SDC1/SDC4.
* FN1 activates SDC1/SDC4.
* CHAD activates the complex of ITGA2 + ITGB1.
* LAMC1 group activates the complex of ITGA3 + ITGB1.
* RELN activates the complex of ITGA3 + ITGB1.
* THBS1 group (THBS1, THBS2, THBS3, COMP, THBS4) activates the complex of ITGA3 + ITGB1.
* COL1A1 group activates the complex of ITGA3 + ITGB1.
* TNN/TNC/TNR activates the complex of ITGA9 + ITGB1.
* SPP1 activates the complex of ITGA9 + ITGB1.
* COL1A1 group activates the complex of ITGA9 + ITGB1.
* LAMC1 group activates the complex of ITGA9 + ITGB1.
* TNN/TNC/TNR activates the complex of ITGAV + ITGB3.
* THBS1 group activates the complex of ITGAV + ITGB3.
* VTN activates the complex of ITGA2B + ITGB3.
* FN1 activates the complex of ITGA2B + ITGB3.
* VWF activates the complex of ITGA2B + ITGB3.
* THBS1 group activates the complex of ITGA2B + ITGB3.
* THBS1 group activates SDC1/SDC4.
* TNN/TNC/TNR activates SDC1/SDC4.
* LAMC1 group activates SV2B/SV2C/102052446 [SV2].
* FN1 activates the complex of ITGA3 + ITGB1.
* FN1 activates the complex of ITGA4 + ITGB1.
* SPP1 activates the complex of ITGA4 + ITGB1.
* COL1A1 group activates the complex of ITGA10 + ITGB1.
* COL1A1 group activates the complex of ITGA11 + ITGB1.
* FN1 activates the complex of ITGAV + ITGB1.
* VTN activates the complex of ITGAV + ITGB5.
* IBSP activates the complex of ITGAV + ITGB5.
* SPP1 activates the complex of ITGAV + ITGB5.
* FN1 activates the complex of ITGB6 + ITGAV.
* THBS1 group activates CD36.
* VWF activates the complex of GP9 + GP1BB + GP1BA + 102051158 [GP5].
* FN1 activates the complex of ITGA5 + ITGB1.
* LAMC1 group activates the complex of ITGA6 + ITGB1.
* SPP1 activates the complex of ITGAV + ITGB1.
* VTN activates the complex of ITGAV + ITGB1.
* TNN/TNC/TNR activates the complex of ITGB6 + ITGAV.
* COL1A1 group activates the complex of ITGB8 + ITGAV.
* FN1 activates the complex of ITGB8 + ITGAV.
* LAMC1 group activates the complex of ITGB8 + ITGAV.
* LAMC1 group activates DAG1.
* AGRN activates DAG1.
* THBS1 group activates CD47.
* LAMC1 group activates ITGB1.
* FN1 activates ITGA4.
* VTN activates the complex of ITGB8 + ITGAV.
* LAMC1 group activates the complex of ITGB4 + ITGA6.
* HMMR is linked to Hyaluronic acid via Hyaluronic acid.

## Genes
* COL1A1 (102046312): collagen alpha-1(I) chain isoform X1 [K06236]
* COL1A2 (102047033): collagen alpha-2(I) chain [K06236]
* COL2A1 (102059900): LOW QUALITY PROTEIN: collagen alpha-1(II) chain [K19719]
* COL4A4 (102051835): collagen alpha-4(IV) chain [K06237]
* COL4A5 (102052258): collagen alpha-5(IV) chain [K06237]
* COL4A6 (102052429): LOW QUALITY PROTEIN: collagen alpha-6(IV) chain [K06237]
* COL4A3 (102051664): LOW QUALITY PROTEIN: collagen alpha-3(IV) chain [K06237]
* COL4A2 (102046549): collagen alpha-2(IV) chain [K06237]
* COL4A1 (102046717): collagen alpha-1(IV) chain [K06237]
* COL6A1 (102051465): collagen alpha-1(VI) chain [K06238]
* COL6A2 (102051119): collagen alpha-2(VI) chain isoform X1 [K06238]
* COL6A3 (102048076): collagen alpha-3(VI) chain isoform X1 [K06238]
* COL6A6 (102048570): LOW QUALITY PROTEIN: collagen alpha-6(VI) chain [K06238]
* COL9A1 (102046174): collagen alpha-1(IX) chain [K08131]
* COL9A2 (102057992): collagen alpha-2(IX) chain [K08131]
* COL9A3 (102057369): LOW QUALITY PROTEIN: collagen alpha-3(IX) chain [K08131]
* LAMA1 (102056264): laminin subunit alpha-1 [K05637]
* LAMA2 (102059098): LOW QUALITY PROTEIN: laminin subunit alpha-2 [K05637]
* LAMA3 (102059161): laminin subunit alpha-3 isoform X1 [K06240]
* LAMA5 (102058399): laminin subunit alpha-5 [K06240]
* LAMA4 (102057374): laminin subunit alpha-4 isoform X1 [K06241]
* LAMB1 (102053954): laminin subunit beta-1 [K05636]
* LAMB2 (102046242): laminin subunit beta-2 [K06243]
* LAMB3 (102053143): laminin subunit beta-3 [K06244]
* LAMB4 (102053780): laminin subunit beta-4 [K06245]
* LAMC1 (102056333): laminin subunit gamma-1 [K05635]
* LAMC2 (102056164): laminin subunit gamma-2 [K06246]
* LAMC3 (102058848): laminin subunit gamma-3 [K06247]
* CHAD (102054080): chondroadherin isoform X1 [K06248]
* RELN (102053889): reelin [K06249; EC 3.4.21.-]
* THBS1 (102054866): thrombospondin-1 [K16857]
* THBS2 (102059472): thrombospondin-2 [K04659]
* THBS3 (102046521): thrombospondin-3 [K04659]
* COMP (102058509): cartilage oligomeric matrix protein [K04659]
* THBS4 (102049450): thrombospondin-4 [K04659]
* FN1 (102054264): fibronectin [K05717]
* SPP1 (102054986): osteopontin [K06250]
* VTN (102051485): vitronectin [K06251]
* TNN (102057018): LOW QUALITY PROTEIN: tenascin-N [K06252]
* TNC (102056280): tenascin isoform X1 [K06252]
* TNR (102054173): tenascin-R isoform X1 [K06252]
* NPNT (102048073): LOW QUALITY PROTEIN: nephronectin [K06824]
* FRAS1 (102053334): extracellular matrix protein FRAS1 [K23379]
* FREM2 (102054600): FRAS1-related extracellular matrix protein 2 [K23380]
* FREM1 (102051542): FRAS1-related extracellular matrix protein 1 isoform X1 [K23380]
* VWF (102052513): von Willebrand factor [K03900]
* IBSP (102056852): bone sialoprotein 2 isoform X1 [K06253]
* 102056681: dentin matrix acidic phosphoprotein 1 isoform X1 [K23328]
* MEPE (102057023): LOW QUALITY PROTEIN: matrix extracellular phosphoglycoprotein [K26442]
* AGRN (102047683): agrin isoform X1 [K06254]
* ITGA1 (102056851): integrin alpha-1 isoform X1 [K06480]
* ITGA2 (102056680): integrin alpha-2 [K06481]
* ITGA2B (102046031): LOW QUALITY PROTEIN: integrin alpha-IIb [K06476]
* ITGA3 (102055031): LOW QUALITY PROTEIN: integrin alpha-3 [K06482]
* ITGA4 (102056732): integrin alpha-4 [K06483]
* ITGA5 (102047845): integrin alpha-5 [K06484]
* ITGA6 (102050643): integrin alpha-6 isoform X1 [K06485]
* ITGA8 (102058984): integrin alpha-8 [K06584]
* ITGA9 (102046730): integrin alpha-9 [K06585]
* ITGA10 (102050353): integrin alpha-10 [K06586]
* ITGA11 (102056115): integrin alpha-11 isoform X1 [K06587]
* ITGAV (102060179): integrin alpha-V [K06487]
* ITGB1 (102059641): integrin beta-1 isoform X1 [K05719]
* ITGB3 (102048772): integrin beta-3 isoform X1 [K06493]
* ITGB4 (102049446): integrin beta-4 isoform X1 [K06525]
* ITGB5 (102048115): LOW QUALITY PROTEIN: integrin beta-5 [K06588]
* ITGB6 (102050584): integrin beta-6 [K06589]
* ITGB8 (102059714): integrin beta-8 isoform X4 [K06591]
* CD44 (102057069): CD44 antigen isoform X11 [K06256]
* SDC1 (102058644): syndecan-1 [K06257]
* SDC4 (102051875): syndecan-4 isoform X1 [K16338]
* SV2B (102059057): synaptic vesicle glycoprotein 2B [K06258]
* SV2C (102051259): synaptic vesicle glycoprotein 2C isoform X1 [K06258]
* 102052446: LOW QUALITY PROTEIN: synaptic vesicle glycoprotein 2A [K06258]
* CD36 (102059646): platelet glycoprotein 4 [K06259]
* 102051158: LOW QUALITY PROTEIN: platelet glycoprotein V [K06260]
* GP1BA (102048045): platelet glycoprotein Ib alpha chain isoform X1 [K06261]
* GP1BB (102046904): platelet glycoprotein Ib beta chain [K06262]
* GP9 (102050761): platelet glycoprotein IX [K06263]
* DAG1 (102055456): dystroglycan [K06265]
* CD47 (102053582): leukocyte surface antigen CD47 [K06266]
* HMMR (102050882): hyaluronan mediated motility receptor [K06267]
